A KEGG organism pathway
Organism: Methylobacterium sp. 4-46 (Prokaryotes > Bacteria > Alphaproteobacteria > Methylobacterium)
Genes are placed on KEGG's reference pathway by orthology. The organism may not use every step.

Reaction sequence 1
Step 1: Phosphoenolpyruvate + D-Erythrose 4-phosphate => 2-Dehydro-3-deoxy-D-arabino-heptonate 7-phosphate. Phosphoenolpyruvate + D-Erythrose 4-phosphate + H2O <=> 2-Dehydro-3-deoxy-D-arabino-heptonate 7-phosphate + Orthophosphate (R01826, EC 2.5.1.54). Catalysed by 3-deoxy-7-phosphoheptulonate synthase: M446_1634.
Step 2: 2-Dehydro-3-deoxy-D-arabino-heptonate 7-phosphate => 3-Dehydroquinate. 2-Dehydro-3-deoxy-D-arabino-heptonate 7-phosphate <=> 3-Dehydroquinate + Orthophosphate (R03083, EC 4.2.3.4). Catalysed by 3-dehydroquinate synthase: M446_2169.
Step 3: 3-Dehydroquinate <=> 3-Dehydroshikimate. 3-Dehydroquinate <=> 3-Dehydroshikimate + H2O (R03084, EC 4.2.1.10). Catalysed by 3-dehydroquinate dehydratase II: M446_4756.
Step 4: 3-Dehydroshikimate <=> Shikimate. Shikimate + NADP+ <=> 3-Dehydroshikimate + NADPH + H+ (R02413, EC 1.1.1.25). Catalysed by shikimate dehydrogenase: M446_1035.
Step 5: Shikimate => Shikimate 3-phosphate. ATP + Shikimate <=> ADP + Shikimate 3-phosphate (R02412, EC 2.7.1.71). Catalysed by shikimate kinase: M446_2170.
Step 6: Shikimate 3-phosphate <=> 5-O-(1-Carboxyvinyl)-3-phosphoshikimate. Phosphoenolpyruvate + Shikimate 3-phosphate <=> Orthophosphate + 5-O-(1-Carboxyvinyl)-3-phosphoshikimate (R03460, EC 2.5.1.19). Catalysed by 3-phosphoshikimate 1-carboxyvinyltransferase: M446_6549.
Step 7: 5-O-(1-Carboxyvinyl)-3-phosphoshikimate => Chorismate. 5-O-(1-Carboxyvinyl)-3-phosphoshikimate <=> Chorismate + Orthophosphate (R01714, EC 4.2.3.5). Catalysed by chorismate synthase: M446_0392.

Reaction sequence 2
Step 1: Chorismate => Anthranilate. Chorismate + Ammonia <=> Anthranilate + Pyruvate + H2O (R00985, EC 4.1.3.27). Catalysed by anthranilate synthase component I: M446_5398; anthranilate synthase component II: M446_5396. Alternatively: Chorismate + L-Glutamine <=> Anthranilate + Pyruvate + L-Glutamate (R00986, EC 4.1.3.27). Catalysed by anthranilate synthase component I: M446_5398; anthranilate synthase component II: M446_5396.
Step 2: Anthranilate <=> N-(5-Phospho-D-ribosyl)anthranilate. N-(5-Phospho-D-ribosyl)anthranilate + Diphosphate <=> Anthranilate + 5-Phospho-alpha-D-ribose 1-diphosphate (R01073, EC 2.4.2.18). Catalysed by anthranilate phosphoribosyltransferase: M446_5395.
Step 3: N-(5-Phospho-D-ribosyl)anthranilate <=> 1-(2-Carboxyphenylamino)-1-deoxy-D-ribulose 5-phosphate (R03509, EC 5.3.1.24). Catalysed by phosphoribosylanthranilate isomerase: M446_2506.
Step 4: 1-(2-Carboxyphenylamino)-1-deoxy-D-ribulose 5-phosphate <=> Indoleglycerol phosphate. 1-(2-Carboxyphenylamino)-1-deoxy-D-ribulose 5-phosphate <=> Indoleglycerol phosphate + CO2 + H2O (R03508, EC 4.1.1.48). Catalysed by indole-3-glycerol phosphate synthase: M446_5394.
Step 5: Indoleglycerol phosphate <=> L-Tryptophan. L-Serine + Indoleglycerol phosphate <=> L-Tryptophan + D-Glyceraldehyde 3-phosphate + H2O (R02722, EC 4.2.1.20). Catalysed by tryptophan synthase alpha chain: M446_0477; tryptophan synthase beta chain: M446_2507.

Further reactions
Prephenate => Phenylpyruvate. Prephenate <=> Phenylpyruvate + H2O + CO2 (R01373, EC 4.2.1.51, 4.2.1.91). Catalysed by cyclohexadienyl dehydratase: M446_2737; prephenate dehydratase: M446_1620.
Phenylpyruvate <=> L-Phenylalanine. L-Phenylalanine + 2-Oxoglutarate <=> Phenylpyruvate + L-Glutamate (R00694, EC 2.6.1.1, 2.6.1.9). Catalysed by aspartate aminotransferase: M446_3821; histidinol-phosphate aminotransferase: M446_5257.
Prephenate <=> 3-(4-Hydroxyphenyl)pyruvate. Prephenate + NAD+ <=> 3-(4-Hydroxyphenyl)pyruvate + CO2 + NADH + H+ (R01728, EC 1.3.1.12). Catalysed by cyclohexadieny/prephenate dehydrogenase: M446_5258.
3-(4-Hydroxyphenyl)pyruvate <=> L-Tyrosine. L-Tyrosine + 2-Oxoglutarate <=> 3-(4-Hydroxyphenyl)pyruvate + L-Glutamate (R00734, EC 2.6.1.1, 2.6.1.9). Catalysed by aspartate aminotransferase: M446_3821; histidinol-phosphate aminotransferase: M446_5257.
L-Arogenate => L-Tyrosine. L-Arogenate + NAD+ <=> L-Tyrosine + CO2 + NADH + H+ (R00732, EC 1.3.1.43). Catalysed by cyclohexadieny/prephenate dehydrogenase: M446_5258.
L-Arogenate => L-Phenylalanine. L-Arogenate <=> L-Phenylalanine + H2O + CO2 (R00691, EC 4.2.1.51, 4.2.1.91). Catalysed by cyclohexadienyl dehydratase: M446_2737; prephenate dehydratase: M446_1620.
3-Dehydroshikimate => 3,4-Dihydroxybenzoate. 3-Dehydroshikimate <=> 3,4-Dihydroxybenzoate + H2O (R01627, EC 4.2.1.118). Catalysed by 3-dehydroshikimate dehydratase: M446_4755.
Shikimate <=> 3-Dehydroshikimate. Shikimate + NAD+ <=> 3-Dehydroshikimate + NADH + H+ (R06847, EC 1.1.1.24). Catalysed by quinate/shikimate dehydrogenase (NAD+): M446_4753.
Indoleglycerol phosphate <=> Indole. Indoleglycerol phosphate <=> Indole + D-Glyceraldehyde 3-phosphate (R02340, EC 4.2.1.20). Catalysed by tryptophan synthase alpha chain: M446_0477; tryptophan synthase beta chain: M446_2507.
Indole => L-Tryptophan. L-Serine + Indole <=> L-Tryptophan + H2O (R00674, EC 4.2.1.20). Catalysed by tryptophan synthase alpha chain: M446_0477; tryptophan synthase beta chain: M446_2507.
Quinate <=> 3-Dehydroquinate. Quinate + NAD+ <=> 3-Dehydroquinate + NADH + H+ (R01872, EC 1.1.1.24). Catalysed by quinate/shikimate dehydrogenase (NAD+): M446_4753.

The pathway described above: Phenylalanine, tyrosine and tryptophan biosynthesis - Methylobacterium sp. 4-46
KEGG pathway met00400
Class: Metabolism > Amino acid metabolism

Modules complete in this genome
Shikimate pathway, phosphoenolpyruvate + erythrose-4P => chorismate (M00022)
Tryptophan biosynthesis, chorismate => tryptophan (M00023)
